UDP-alpha-D-glucuronate biosynthesis in Flavobacterium aquicola

Class: Nucleotide-sugar biosynthesis. Proteins placed by automatic annotation (unreviewed entries).

Sub-pathway: UDP-alpha-D-glucuronate from UDP-alpha-D-glucose
Step 1 of 1: UDP-glucose 6-dehydrogenase (EC 1.1.1.22). Genes: C8P67_107162 (A0A3E0EJ95), C8P67_101370 (A0A3E0EUN4)
  UDP-alpha-D-glucose + 2 NAD(+) + H2O = UDP-alpha-D-glucuronate + 2 NADH + 3 H(+) [RHEA:23596]
